# Pag.B04G001426.1.v3.1
Organism: Populus alba x Populus glandulosa

Ligands in cell-cell communication lists:
Pag.B12G001249.1.v3.1: listed by PlantPhoneDB; from orthologs